Pathway: Selenocompound metabolism - Massilia sp. WG5
KEGG pathway masw00450
Organism: Massilia sp. WG5 (Prokaryotes > Bacteria > Betaproteobacteria > Massilia)
Derived from the reference map by orthology, which does not show that the pathway is active here.
Class: Metabolism > Metabolism of other amino acids

[Reactions]
Hydrogen selenide => Selenophosphoric acid. ATP + Hydrogen selenide + H2O <=> AMP + Selenophosphoric acid + Orthophosphate (R03595, EC 2.7.9.3). Catalysed by selenide, water dikinase: AM586_10595.
Selenate => Adenylyl selenate. ATP + Selenate <=> Diphosphate + Adenylyl selenate (R04929, EC 2.7.7.4). Catalysed by sulfate adenylyltransferase subunit 1: AM586_09025; sulfate adenylyltransferase subunit 2: AM586_09030.
Se-Methyl-L-selenocysteine => Methaneselenol. Se-Methyl-L-selenocysteine + H2O <=> Pyruvate + Ammonia + Methaneselenol (R09366, EC 4.4.1.1). Catalysed by cystathionine gamma-lyase: AM586_08915.
L-Selenocystathionine => Selenohomocysteine. L-Selenocystathionine + H2O <=> Selenohomocysteine + Ammonia + Pyruvate (R04941, EC 4.4.1.13). Catalysed by cysteine-S-conjugate beta-lyase: AM586_13315.
Selenohomocysteine => L-Selenomethionine. Selenohomocysteine + 5-Methyltetrahydropteroyltri-L-glutamate <=> L-Selenomethionine + Tetrahydropteroyltri-L-glutamate (R09365, EC 2.1.1.13, 2.1.1.14). Catalysed by 5-methyltetrahydrofolate--homocysteine methyltransferase: AM586_04930; 5-methyltetrahydropteroyltriglutamate--homocysteine methyltransferase: AM586_07325.
L-Selenomethionine => Methaneselenol. L-Selenomethionine + H2O <=> Methaneselenol + Ammonia + 2-Oxobutanoate (R04770, EC 4.4.1.1). Catalysed by cystathionine gamma-lyase: AM586_08915.
L-Selenomethionine => Selenomethionyl-tRNA(Met). ATP + L-Selenomethionine + tRNA(Met) <=> AMP + Diphosphate + Selenomethionyl-tRNA(Met) (R04773, EC 6.1.1.10). Catalysed by methionyl-tRNA synthetase: AM586_19190.
Selenite => Hydrogen selenide. Hydrogen selenide + 3 NADP+ + 3 H2O <=> Selenite + 3 NADPH + 5 H+ (R03596, EC 1.8.1.9). Catalysed by thioredoxin reductase (NADPH): AM586_10275, AM586_20850, AM586_17795, AM586_06470.
Methylselenic acid => Methaneselenol. 2 NADPH + 2 H+ + Methylselenic acid <=> 2 NADP+ + 2 H2O + Methaneselenol (R09372, EC 1.8.1.9). Catalysed by thioredoxin reductase (NADPH): AM586_10275, AM586_20850, AM586_17795, AM586_06470.
